Isopentenyl diphosphate biosynthesis via DXP pathway in Peptostreptococcus anaerobius 653-L

Class: Isoprenoid biosynthesis. Proteins placed by automatic annotation (unreviewed entries).

Sub-pathway: isopentenyl diphosphate from 1-deoxy-D-xylulose 5-phosphate
Step 1 of 6: 1-deoxy-D-xylulose-5-phosphate reductoisomerase (EC 1.1.1.267). Genes: dxr (HMPREF0631_1014, D3MSZ4)
  2-C-methyl-D-erythritol 4-phosphate + NADP(+) = 1-deoxy-D-xylulose 5-phosphate + NADPH + H(+) [RHEA:13717]
Step 2 of 6: 2-C-methyl-D-erythritol 4-phosphate cytidylyltransferase (EC 2.7.7.60). Genes: ispD (HMPREF0631_0606, D3MTI5)
  2-C-methyl-D-erythritol 4-phosphate + CTP + H(+) = 4-CDP-2-C-methyl-D-erythritol + diphosphate [RHEA:13429]
Step 3 of 6: 4-(cytidine 5'-diphospho)-2-C-methyl-D-erythritol kinase (EC 2.7.1.148). Genes: ispE (HMPREF0631_1498, D3MQ85)
  4-CDP-2-C-methyl-D-erythritol + ATP = 4-CDP-2-C-methyl-D-erythritol 2-phosphate + ADP + H(+) [RHEA:18437]
Step 4 of 6: 2-C-methyl-D-erythritol 2,4-cyclodiphosphate synthase (EC 4.6.1.12). Genes: ispF (HMPREF0631_0607, D3MTI6)
  4-CDP-2-C-methyl-D-erythritol 2-phosphate = 2-C-methyl-D-erythritol 2,4-cyclic diphosphate + CMP [RHEA:23864]
Step 5 of 6: (E)-4-hydroxy-3-methylbut-2-enyl-diphosphate synthase (flavodoxin) (EC 1.17.7.3). Genes: ispG (HMPREF0631_1016, D3MSZ6)
  (2E)-4-hydroxy-3-methylbut-2-enyl diphosphate + oxidized [flavodoxin] + H2O + 2 H(+) = 2-C-methyl-D-erythritol 2,4-cyclic diphosphate + reduced [flavodoxin] [RHEA:43604]
Step 6 of 6: 4-hydroxy-3-methylbut-2-enyl diphosphate reductase (EC 1.17.7.4). Genes: ispH (HMPREF0631_0952, D3MTR5)
  isopentenyl diphosphate + 2 oxidized [2Fe-2S]-[ferredoxin] + H2O = (2E)-4-hydroxy-3-methylbut-2-enyl diphosphate + 2 reduced [2Fe-2S]-[ferredoxin] + 2 H(+) [RHEA:24488]
  dimethylallyl diphosphate + 2 oxidized [2Fe-2S]-[ferredoxin] + H2O = (2E)-4-hydroxy-3-methylbut-2-enyl diphosphate + 2 reduced [2Fe-2S]-[ferredoxin] + 2 H(+) [RHEA:24825]
